One subsystem of Tetrapisispora_blattae (Yeast-Species-GEMs, models), a genome-scale metabolic model of Henningerozyma blattae: 32 reactions and 27 genes.

- 2 acetyl-CoA ⇌ acetoacetyl-CoA + CoA in the cytoplasm. acetyl-CoA C-acetyltransferase (EC 2.3.1.9), encoded by ERG10. MetaNetX MNXR95194.
- 2 hydrogen peroxide → 2 H2O + oxygen in the peroxisome. catalase (EC 1.11.1.6), encoded by CTA1. MetaNetX MNXR96455.
- citrate ⇌ cis-aconitate + H2O in the cytoplasm. citrate to cis-aconitate(3-), cytoplasmic (EC 4.2.1.3), encoded by ACO1. KEGG R01325; MetaNetX MNXR95386.
- cis-aconitate + H2O ⇌ isocitrate in the cytoplasm. cis-aconitate(3-) to isocitrate (EC 4.2.1.3), encoded by ACO1. MetaNetX MNXR95387.
- isocitrate → glyoxylate + succinate in the cytoplasm. isocitrate lyase (EC 4.1.3.1, 4.1.3.30), encoded by ICL1. KEGG R00479; MetaNetX MNXR100789.
- glyoxylate + L-alanine → L-glycine + pyruvate in the cytoplasm. alanine glyoxylate aminotransferase (EC 2.6.1.44), encoded by AGX1. KEGG R00369; MetaNetX MNXR95618.
- L-serine + THF ⇌ 5,10-methylenetetrahydrofolate + H2O + L-glycine in the cytoplasm. glycine hydroxymethyltransferase (EC 2.1.2.1), encoded by SHM2. KEGG R00945; MetaNetX MNXR100142.
- acetyl-CoA + glyoxylate + H2O → (S)-malate + CoA + H+ in the cytoplasm. malate synthase (EC 2.3.3.9), encoded by DAL7 or MLS1. KEGG R00472; MetaNetX MNXR101347.
- (S)-malate + NAD ⇌ H+ + NADH + oxaloacetate in the cytoplasm. malate dehydrogenase, cytoplasmic (EC 1.1.1.37), encoded by MDH2. KEGG R00342; MetaNetX MNXR101439.
- ammonium + ATP + L-glutamate → ADP + H+ + L-glutamine + phosphate in the cytoplasm. glutamine synthetase (EC 6.3.1.2), encoded by GLN1. MetaNetX MNXR100024.
- L-serine + THF ⇌ 5,10-methylenetetrahydrofolate + H2O + L-glycine in the mitochondrion. glycine hydroxymethyltransferase (EC 2.1.2.1), encoded by SHM1. KEGG R00945; MetaNetX MNXR100142.
- L-glycine + NAD + THF → 5,10-methylenetetrahydrofolate + ammonium + CO2 + NADH in the mitochondrion. glycine cleavage system (EC 1.4.4.2, 1.8.1.4, 2.1.2.10), encoded by GCV3 and GCV1 and LPD1 and GCV2.
- H+ + L-glycine + lipoamide → CO2 + S(8)-aminomethyldihydrolipoamide in the mitochondrion. glycine-cleavage complex (lipoamide) (EC 1.4.4.2, 1.8.1.4, 2.1.2.10), encoded by GCV3 and GCV1 and LPD1 and GCV2. MetaNetX MNXR100065.
- S(8)-aminomethyldihydrolipoamide + THF → 5,10-methylenetetrahydrofolate + ammonium + dihydrolipoamide in the mitochondrion. glycine-cleavage system (lipoamide) (EC 1.4.4.2, 1.8.1.4, 2.1.2.10), encoded by GCV3 and GCV1 and LPD1 and GCV2.
- dihydrolipoamide + NAD → H+ + lipoamide + NADH in the mitochondrion. glycine-cleavage complex (lipoamide) (EC 1.2.4.2, 1.4.4.2, 1.8.1.4, 2.1.2.10, 2.3.1.61), encoded by (GCV3 and GCV1 and LPD1 and GCV2) or (KGD2 and LPD1 and KGD1). KEGG R01698; MetaNetX MNXR100066.
- 2-oxoglutarate + H+ + lipoamide → CO2 + S(8)-succinyldihydrolipoamide in the mitochondrion. oxoglutarate dehydrogenase (lipoamide) (EC 1.2.4.2, 1.8.1.4, 2.3.1.61), encoded by KGD2 and LPD1 and KGD1. MetaNetX MNXR95657.
- CoA + S(8)-succinyldihydrolipoamide → dihydrolipoamide + succinyl-CoA in the mitochondrion. oxoglutarate dehydrogenase (dihydrolipoamide S-succinyltransferase) (EC 1.2.4.2, 1.8.1.4, 2.3.1.61), encoded by KGD2 and LPD1 and KGD1. MetaNetX MNXR95656.
- H+ + L-glycine + lipoylprotein → CO2 + S(8)-aminomethyldihydrolipoylprotein in the mitochondrion. glycine-cleavage complex (lipoylprotein) (EC 1.4.4.2, 1.8.1.4, 2.1.2.10), encoded by GCV3 and GCV1 and LPD1 and GCV2. KEGG R03425; MetaNetX MNXR100067.
- S(8)-aminomethyldihydrolipoylprotein + THF → 5,10-methylenetetrahydrofolate + ammonium + dihydrolipoylprotein in the mitochondrion. glycine-cleavage complex (lipoylprotein) (EC 1.4.4.2, 1.8.1.4, 2.1.2.10), encoded by GCV3 and GCV1 and LPD1 and GCV2.
- dihydrolipoylprotein + NAD → H+ + lipoylprotein + NADH in the mitochondrion. glycine-cleavage complex (lipoylprotein) (EC 1.4.4.2, 1.8.1.4, 2.1.2.10), encoded by GCV3 and GCV1 and LPD1 and GCV2. KEGG R03815; MetaNetX MNXR100069.
- (S)-malate + NAD ⇌ H+ + NADH + oxaloacetate in the mitochondrion. malate dehydrogenase (EC 1.1.1.37), encoded by MDH1. KEGG R00342; MetaNetX MNXR101439.
- H2O + oxaloacetate + propionyl-CoA → 2-methylcitrate + CoA + H+ in the mitochondrion. 2-methylcitrate synthase (EC 2.3.3.1), encoded by CIT3. KEGG R00931; MetaNetX MNXR101417.
- acetyl-CoA + H2O + oxaloacetate → citrate + CoA + H+ in the mitochondrion. citrate synthase (EC 2.3.3.1), encoded by CIT1 or CIT3. MetaNetX MNXR96920.
- citrate ⇌ cis-aconitate + H2O in the mitochondrion. citrate to cis-aconitate(3-) (EC 4.2.1.3), encoded by ACO1. KEGG R01325; MetaNetX MNXR95386.
- cis-aconitate + H2O ⇌ isocitrate in the mitochondrion. cis-aconitate(3-) to isocitrate (EC 4.2.1.3), encoded by ACO1. KEGG R01900; MetaNetX MNXR95387.
- acetyl-CoA + glyoxylate + H2O → (S)-malate + CoA + H+ in the peroxisome. malate synthase (EC 2.3.3.9), encoded by MLS1. KEGG R00472; MetaNetX MNXR101347.
- (S)-malate + NAD ⇌ H+ + NADH + oxaloacetate in the peroxisome. malate dehydrogenase, peroxisomal (EC 1.1.1.37), encoded by MDH3. KEGG R00342; MetaNetX MNXR101439.
- acetyl-CoA + H2O + oxaloacetate → citrate + CoA + H+ in the peroxisome. citrate synthase, peroxisomal (EC 2.3.3.16), encoded by CIT2. MetaNetX MNXR96920.
- (2S,3R)-3-hydroxybutane-1,2,3-tricarboxylic acid → pyruvate + succinate in the mitochondrion. methylisocitrate lyase (EC 4.1.3.30), encoded by ICL2. KEGG R00409; MetaNetX MNXR101415.
- CoA + NAD + pyruvate → acetyl-CoA + CO2 + NADH in the mitochondrion. pyruvate dehydrogenase (EC 1.2.4.1, 1.8.1.4, 2.3.1.12), encoded by PDB1 and PDA1 and LPD1 and PDX1 and LAT1. KEGG R00209; MetaNetX MNXR102425.
- 2 acetyl-CoA ⇌ acetoacetyl-CoA + CoA in the mitochondrion. acetyl-CoA C-acetyltransferase (EC 2.3.1.9), encoded by ERG10. MetaNetX MNXR95194.
- 5,10-methenyl-THF + H2O → 5-formyltetrahydrofolic acid + H+ in the mitochondrion. tetrahydrofolate aminomethyltransferase (EC 1.4.4.2, 1.8.1.4, 2.1.2.10), encoded by GCV3 and GCV1 and LPD1 and GCV2. MetaNetX MNXR99614.

Subsystem: Glyoxylate and dicarboxylate metabolism